XMP biosynthesis via de novo pathway in Mucilaginibacter limnophilus

Class: Purine metabolism. Proteins placed by automatic annotation (unreviewed entries).

Sub-pathway: XMP from IMP
Step 1 of 1: IMP dehydrogenase (EC 1.1.1.205). Genes: guaB (EOD41_02270, A0A3S2VQ56)
  IMP + NAD(+) + H2O = XMP + NADH + H(+) [RHEA:11708]
